D-tagatose 6-phosphate degradation in Pseudoselenomonas ruminantium

Class: Carbohydrate metabolism. Proteins placed by automatic annotation (unreviewed entries).

Sub-pathway: D-glyceraldehyde 3-phosphate and glycerone phosphate from D-tagatose 6-phosphate
Step 1 of 2: tagatose-6-phosphate kinase (EC 2.7.1.144). Genes: SAMN02910323_1406 (A0A1K1NIZ2)
  D-tagatofuranose 6-phosphate + ATP = D-tagatofuranose 1,6-bisphosphate + ADP + H(+) [RHEA:12420]
